One subsystem of Gut microbiome atlas model msp_1166, a genome-scale metabolic model of unclassified Clostridiales 1 (metagenomic species pangenome msp_1166): 9 reactions.
The model file names no subsystems; reactions are grouped by the subsystem or pathway that their identifiers have in BiGG, VMH, KEGG or MetaCyc, so a group may be only a fragment of its pathway.

1. 4-Hydroxy-2-oxoglutarate glyoxylate-lyase, EC 4.1.3.16, 4.1.1.3, 4.1.2.14
   4-Hydroxy-2-oxoglutarate -> Pyruvate + Glyoxalate  (cytosol)

2. Formate:NAD+ oxidoreductase, EC 1.2.1.2
   NAD + Formate -> NADH + CO2  (cytosol)

3. 2-Phosphoglycolate phosphohydrolase, EC 3.1.3.18
   H2O + 2-Phosphoglycolate -> Phosphate + H+ + Glycolate  (cytosol)

4. (S)-2-Hydroxy-acid:oxygen 2-oxidoreductase, EC 1.1.3.15
   O2 + Glycolate -> H2O2 + Glyoxalate  (cytosol)

5. (R)-Glycerate:NAD+ oxidoreductase, EC 1.1.1.60
   NADH + H+ + Tartronate semialdehyde -> NAD + Glycerate  (cytosol)

6. (R)-Glycerate:NADP+ oxidoreductase, EC 1.1.1.60
   NADPH + H+ + Tartronate semialdehyde -> NADP + Glycerate  (cytosol)

7. Glycol:NAD+ oxidoreductase, EC 1.1.1.77
   NAD + 1,2-Ethanediol <-> NADH + H+ + Glycolaldehyde  (cytosol)

8. glycolaldehyde:NAD+ oxidoreductase, EC 1.2.1.21
   H2O + NAD + Glycolaldehyde -> NADH + 2 H+ + Glycolate  (cytosol)

9. L-Glutamate:ferredoxin oxidoreductase (transaminating), EC 1.4.7.1
   2-Oxoglutarate + L-Glutamine + 2 H+ + 2 Reducedferredoxin -> 2 L-Glutamate + 2 Oxidizedferredoxin  (cytosol)

Subsystem: Glyoxylate and dicarboxylate metabolism